Target: M0R4A5
Organism: Rattus norvegicus (translated from human by orthology)
Identifier: M0R4A5

Regulation collected from pathway and interaction resources:
Signalling regulators without a cited paper, each inhibits M0R4A5: A6HRR6, Bche [Wang]
Signalling regulators without a cited paper, each activates M0R4A5: Atf2, Calca, Jun, Lif, Pld1, Smad3 [Wang]
Sp1 (Transcription factor Sp1) induces transcription of M0R4A5 [ExTRI, ORegAnno, PAZAR, TFactS, DoRothEA confidence D; PMID 15576380, 1846185, 24315822, 2677669, 7829523, 9571041]
Egr1 induces transcription of M0R4A5 [DoRothEA-A, ExTRI, ORegAnno, PAZAR, RegNetwork, TFactS, TRED, TRRUST, DoRothEA confidence A; PMID 7559515, 7829523, 9571041, 9789819]
Tfap2a represses transcription of M0R4A5 [DoRothEA-A, ExTRI, PAZAR, RegNetwork, TRED, TRRUST, DoRothEA confidence A; PMID 7559515, 8610173, 9571041]
Creb1 (Cyclic AMP-responsive element-binding protein 1) induces transcription of M0R4A5 [ExTRI, NTNU.Curated, RegNetwork, TRED, DoRothEA confidence D; PMID 11312608]
Smad3 (SMAD family member 3) induces transcription of M0R4A5 [ExTRI, GEREDB, NTNU.Curated; PMID 19468687]
Transcription factors without a cited paper, each induces transcription of M0R4A5: A6JL60 [TFactS]
Binding partners, no direction known: A6KFY6 [HINT, HPRD, Lit-BM-17; PMID 15526038, 12609505]; App [DIP, HINT, HPRD; PMID 9325095, 12427014]; M0R4A5 [HINT, HPRD; PMID 15526038, 20138030, 23035744, 24900610, 27140636, 27191504, 27425410, 30462502, 31097996, 31132435, 31138650, 31176713, 32019865, 33538594, 33570950, 33672269, 35255209, 36193860, 36265484, 7085778]